LPS O-antigen biosynthesis in Halovibrio salipaludis

Class: Bacterial outer membrane biogenesis. Proteins placed by automatic annotation (unreviewed entries).

Member: dTDP-4-dehydrorhamnose reductase (EC 1.1.1.133). Genes: CK501_11840 (A0A2A2F571)
  dTDP-beta-L-rhamnose + NADP(+) = dTDP-4-dehydro-beta-L-rhamnose + NADPH + H(+) [RHEA:21796]
